Organism: Hordeum vulgare
Source: MapMan bin assignment (PLAZA 5.0)

Genes assigned to this bin (2):
- Horvu_MOREX_6H01G192200
- Horvu_MOREX_7H01G685400

MapMan bin: Protein modification > phosphorylation > TKL protein kinase superfamily > receptor-like protein kinase (RLCK-X)
Identifier: 18.4.1.40
Parent bin: Protein modification > phosphorylation > TKL protein kinase superfamily
